Solute transport > carrier-mediated transport > CPA superfamily > CPA-2 family
Setaria viridis, MapMan bin assignment (PLAZA 5.0)

Identifier: 24.2.8.2
Parent bin: Solute transport > carrier-mediated transport > CPA superfamily
Child terms with annotated genes: Solute transport > carrier-mediated transport > CPA superfamily > CPA-2 family > proton:monovalent cation antiporter (CHX) (19); Solute transport > carrier-mediated transport > CPA superfamily > CPA-2 family > proton:potassium cation antiporter (KEA) (4)

Solute transport > carrier-mediated transport > CPA superfamily > CPA-2 family > proton:monovalent cation antiporter (CHX) (19):
LOC117833947 LOC117837359 LOC117841378 LOC117844362 LOC117846835 LOC117846872 LOC117847111 LOC117847618 LOC117849074 LOC117849084 LOC117849892 LOC117849893 LOC117856526 LOC117860423 LOC117861717 LOC117861718 LOC117863795 LOC117864185 LOC117866914

Solute transport > carrier-mediated transport > CPA superfamily > CPA-2 family > proton:potassium cation antiporter (KEA) (4):
LOC117837540, LOC117849470, LOC117851035, LOC117852634
